Organism: Glycine max
Source: MapMan bin assignment (PLAZA 5.0)

Component VPS22 (2):
- LOC100781799 (vacuolar protein sorting-associated protein 22 homolog 1)
- LOC100796153 (vacuolar protein sorting-associated protein 22 homolog 1)

Component VPS25 (2):
- LOC100798066 (vacuolar protein sorting-associated protein 25)
- LOC100803388 (vacuolar protein sorting-associated protein 25)

Component VPS36 (2):
- Glyma.15G221000
- LOC100783044 (vacuolar protein sorting-associated protein 36)

MapMan bin: Vesicle trafficking > endocytic trafficking > ESCRT-mediated sorting > ESCRT-II complex
Identifier: 22.4.1.2
Parent bin: Vesicle trafficking > endocytic trafficking > ESCRT-mediated sorting
Child terms with annotated genes: Vesicle trafficking > endocytic trafficking > ESCRT-mediated sorting > ESCRT-II complex > component VPS22 (2); Vesicle trafficking > endocytic trafficking > ESCRT-mediated sorting > ESCRT-II complex > component VPS25 (2); Vesicle trafficking > endocytic trafficking > ESCRT-mediated sorting > ESCRT-II complex > component VPS36 (2)
